L-methionine biosynthesis via de novo pathway in Streptomyces tsukubensis

Class: Amino-acid biosynthesis. Proteins placed by automatic annotation (unreviewed entries).

Sub-pathway: L-homoserine from L-aspartate
Step 1 of 3: aspartate kinase (EC 2.7.2.4). Genes: B1H18_09225 (A0A1V4AC55)
  L-aspartate + ATP = 4-phospho-L-aspartate + ADP [RHEA:23776]
Step 2 of 3: aspartate-semialdehyde dehydrogenase (EC 1.2.1.11). Genes: asd (B1H18_10195, A0A1V4AAS7), asd (B1H18_09230, A0A1V4AB06), asd (B1H18_10020, A0A1V4AD10)
  L-aspartate 4-semialdehyde + phosphate + NADP(+) = 4-phospho-L-aspartate + NADPH + H(+) [RHEA:24284]
Step 3 of 3: homoserine dehydrogenase (EC 1.1.1.3). Genes: B1H18_31450 (A0A1V3ZZQ0)
  L-homoserine + NAD(+) = L-aspartate 4-semialdehyde + NADH + H(+) [RHEA:15757]
  L-homoserine + NADP(+) = L-aspartate 4-semialdehyde + NADPH + H(+) [RHEA:15761]

Sub-pathway: L-methionine from L-homocysteine (MetE route)
Step 1 of 1: 5-methyltetrahydropteroyltriglutamate--homocysteine S-methyltransferase (EC 2.1.1.14). Genes: metE (B1H18_12590, A0A1V4A966)
  5-methyltetrahydropteroyltri-L-glutamate + L-homocysteine = tetrahydropteroyltri-L-glutamate + L-methionine [RHEA:21196]

Sub-pathway: L-methionine from L-homocysteine (MetH route)
Step 1 of 1: methionine synthase (EC 2.1.1.13). Genes: B1H18_04390 (A0A1V4AFF4)
  (6S)-5-methyl-5,6,7,8-tetrahydrofolate + L-homocysteine = (6S)-5,6,7,8-tetrahydrofolate + L-methionine [RHEA:11172]
